Organism: Botryotinia narcissicola. Proteins placed by automatic annotation (unreviewed entries).

Other members. Genes: BOTNAR_0534g00020 (A0A4Z1HQZ0), BOTNAR_0015g00460 (A0A4Z1JCB5)

Pathway: selenocysteinyl-tRNA(Sec) biosynthesis (aminoacyl-trna biosynthesis) in Botryotinia narcissicola.
